Dimethylallyl diphosphate biosynthesis in Maribellus luteus

Class: Isoprenoid biosynthesis. Proteins placed by automatic annotation (unreviewed entries).

Sub-pathway: dimethylallyl diphosphate from (2E)-4-hydroxy-3-methylbutenyl diphosphate
Step 1 of 1: 4-hydroxy-3-methylbut-2-enyl diphosphate reductase (EC 1.17.7.4). Genes: ispH (D1614_07460, A0A399T5B4)
  isopentenyl diphosphate + 2 oxidized [2Fe-2S]-[ferredoxin] + H2O = (2E)-4-hydroxy-3-methylbut-2-enyl diphosphate + 2 reduced [2Fe-2S]-[ferredoxin] + 2 H(+) [RHEA:24488]
  dimethylallyl diphosphate + 2 oxidized [2Fe-2S]-[ferredoxin] + H2O = (2E)-4-hydroxy-3-methylbut-2-enyl diphosphate + 2 reduced [2Fe-2S]-[ferredoxin] + 2 H(+) [RHEA:24825]

Not placed at a step:
Other members. Genes: D1614_22340 (A0A399ST00)
